Galactose metabolism in Bacteroides cellulosilyticus ERR2230100
Subsystem of AGORA2 Bacteroides cellulosilyticus ERR2230100, a genome-scale metabolic model of Bacteroides cellulosilyticus ERR2230100, version 2.01. It holds 6 reactions and 57 genes.

1. b-galactosidase, EC 3.2.1.23
   H2O + Lactose -> D-Galactose + D-glucose  (cytosol)
   Genes: ERR2230100.contigs.RAST.CDS.4064 or ERR2230100.contigs.RAST.CDS.2076 or ERR2230100.contigs.RAST.CDS.4911 or ERR2230100.contigs.RAST.CDS.3202 or ERR2230100.contigs.RAST.CDS.183 or ERR2230100.contigs.RAST.CDS.3762 or ERR2230100.contigs.RAST.CDS.4651 or ERR2230100.contigs.RAST.CDS.4891 or ERR2230100.contigs.RAST.CDS.2069 or ERR2230100.contigs.RAST.CDS.3708 or ERR2230100.contigs.RAST.CDS.4038 or ERR2230100.contigs.RAST.CDS.1408 or ERR2230100.contigs.RAST.CDS.2989 or ERR2230100.contigs.RAST.CDS.1579 or ERR2230100.contigs.RAST.CDS.1572 or ERR2230100.contigs.RAST.CDS.981 or ERR2230100.contigs.RAST.CDS.3681 or ERR2230100.contigs.RAST.CDS.1962 or ERR2230100.contigs.RAST.CDS.1515 or ERR2230100.contigs.RAST.CDS.5137 or ERR2230100.contigs.RAST.CDS.4849 or ERR2230100.contigs.RAST.CDS.2970 or ERR2230100.contigs.RAST.CDS.1565 or ERR2230100.contigs.RAST.CDS.5184 or ERR2230100.contigs.RAST.CDS.658 or ERR2230100.contigs.RAST.CDS.1301 or ERR2230100.contigs.RAST.CDS.2215 or ERR2230100.contigs.RAST.CDS.3683 or ERR2230100.contigs.RAST.CDS.1511 or ERR2230100.contigs.RAST.CDS.2763 or ERR2230100.contigs.RAST.CDS.119 or ERR2230100.contigs.RAST.CDS.182 or ERR2230100.contigs.RAST.CDS.4963 or ERR2230100.contigs.RAST.CDS.3763 or ERR2230100.contigs.RAST.CDS.3715 or ERR2230100.contigs.RAST.CDS.3187 or ERR2230100.contigs.RAST.CDS.2669 or ERR2230100.contigs.RAST.CDS.5245 or ERR2230100.contigs.RAST.CDS.3713 or ERR2230100.contigs.RAST.CDS.4962 or ERR2230100.contigs.RAST.CDS.715 or ERR2230100.contigs.RAST.CDS.4652 or ERR2230100.contigs.RAST.CDS.4729 or ERR2230100.contigs.RAST.CDS.2208 or ERR2230100.contigs.RAST.CDS.3714 or ERR2230100.contigs.RAST.CDS.184 or ERR2230100.contigs.RAST.CDS.3674 or ERR2230100.contigs.RAST.CDS.1081 or ERR2230100.contigs.RAST.CDS.4670 or ERR2230100.contigs.RAST.CDS.4351

2. Galactokinase, EC 2.7.1.6
   ATP + D-Galactose -> ADP + D-galactopyranose 1-phosphate + H+  (cytosol)
   Genes: ERR2230100.contigs.RAST.CDS.4633

3. UDPglucose-Hexose-1-Phosphate Uridylyltransferase, EC 2.7.7.12
   D-galactopyranose 1-phosphate + UDPglucose <-> D-Glucose 1-phosphate + UDP-D-galactose(2-)  (cytosol)

4. UTP-Glucose-1-Phosphate Uridylyltransferase, EC 2.7.7.9
   D-Glucose 1-phosphate + H+ + UTP <-> Diphosphate + UDPglucose  (cytosol)

5. UDPglucose 4-Epimerase, EC 5.1.3.2
   UDPglucose <-> UDP-D-galactose(2-)  (cytosol)
   Genes: ERR2230100.contigs.RAST.CDS.588 or ERR2230100.contigs.RAST.CDS.101 or ERR2230100.contigs.RAST.CDS.2496 or ERR2230100.contigs.RAST.CDS.5710 or ERR2230100.contigs.RAST.CDS.5119 or ERR2230100.contigs.RAST.CDS.4390

6. Tagatose-bisphosphate aldolase, EC 4.1.2.40
   D-Tagatose 1,6-biphosphate <-> Dihydroxyacetone phosphate + Glyceraldehyde 3-phosphate  (cytosol)

Genes: ERR2230100.contigs.RAST.CDS.4633, ERR2230100.contigs.RAST.CDS.4064, ERR2230100.contigs.RAST.CDS.2076, ERR2230100.contigs.RAST.CDS.4911, ERR2230100.contigs.RAST.CDS.3202, ERR2230100.contigs.RAST.CDS.183, ERR2230100.contigs.RAST.CDS.3762, ERR2230100.contigs.RAST.CDS.4651, ERR2230100.contigs.RAST.CDS.4891, ERR2230100.contigs.RAST.CDS.2069, ERR2230100.contigs.RAST.CDS.3708, ERR2230100.contigs.RAST.CDS.4038, ERR2230100.contigs.RAST.CDS.1408, ERR2230100.contigs.RAST.CDS.2989, ERR2230100.contigs.RAST.CDS.1579, ERR2230100.contigs.RAST.CDS.1572, ERR2230100.contigs.RAST.CDS.981, ERR2230100.contigs.RAST.CDS.3681, ERR2230100.contigs.RAST.CDS.1962, ERR2230100.contigs.RAST.CDS.1515, ERR2230100.contigs.RAST.CDS.5137, ERR2230100.contigs.RAST.CDS.4849, ERR2230100.contigs.RAST.CDS.2970, ERR2230100.contigs.RAST.CDS.1565, ERR2230100.contigs.RAST.CDS.5184, ERR2230100.contigs.RAST.CDS.658, ERR2230100.contigs.RAST.CDS.1301, ERR2230100.contigs.RAST.CDS.2215, ERR2230100.contigs.RAST.CDS.3683, ERR2230100.contigs.RAST.CDS.1511, ERR2230100.contigs.RAST.CDS.2763, ERR2230100.contigs.RAST.CDS.119, ERR2230100.contigs.RAST.CDS.182, ERR2230100.contigs.RAST.CDS.4963, ERR2230100.contigs.RAST.CDS.3763, ERR2230100.contigs.RAST.CDS.3715, ERR2230100.contigs.RAST.CDS.3187, ERR2230100.contigs.RAST.CDS.2669, ERR2230100.contigs.RAST.CDS.5245, ERR2230100.contigs.RAST.CDS.3713, ERR2230100.contigs.RAST.CDS.4962, ERR2230100.contigs.RAST.CDS.715, ERR2230100.contigs.RAST.CDS.4652, ERR2230100.contigs.RAST.CDS.4729, ERR2230100.contigs.RAST.CDS.2208, ERR2230100.contigs.RAST.CDS.3714, ERR2230100.contigs.RAST.CDS.184, ERR2230100.contigs.RAST.CDS.3674, ERR2230100.contigs.RAST.CDS.1081, ERR2230100.contigs.RAST.CDS.4670, ERR2230100.contigs.RAST.CDS.4351, ERR2230100.contigs.RAST.CDS.588, ERR2230100.contigs.RAST.CDS.101, ERR2230100.contigs.RAST.CDS.2496, ERR2230100.contigs.RAST.CDS.5710, ERR2230100.contigs.RAST.CDS.5119, ERR2230100.contigs.RAST.CDS.4390